Pentose phosphate pathway in Modestobacter marinus BC501

Genome GCF_000306785.1 (Actinomycetota); 7 of 8 orthologous groups present.

- Zwf, Glucose-6-phosphate dehydrogenase (COG0364; EC 1.1.1.49): MODMU_RS03950 (WP_041794935.1, 472 aa), MODMU_RS10850 (WP_014740278.1, 434 aa), MODMU_RS14545 (WP_014741052.1, 478 aa), MODMU_RS17285 (WP_014741615.1, 505 aa)
  D-glucose 6-phosphate + NADP(+) = 6-phospho-D-glucono-1,5-lactone + NADPH + H(+)
- Pgl, 6-phosphogluconolactonase (COG0363; EC 3.1.1.31): MODMU_RS17295 (WP_014741617.1, 270 aa)
  6-phospho-D-glucono-1,5-lactone + H2O = 6-phospho-D-gluconate + H(+)
- Gnd, 6-phosphogluconate dehydrogenase (COG0362; EC 1.1.1.44): MODMU_RS06735 (WP_014739452.1, 478 aa)
  6-phospho-D-gluconate + NADP(+) = D-ribulose 5-phosphate + CO2 + NADPH
- Rpe, Ribulose-5-phosphate 3-epimerase (COG0036; EC 5.1.3.1): MODMU_RS15725 (WP_014741298.1, 219 aa)
  D-ribulose 5-phosphate = D-xylulose 5-phosphate
- RpiB, Ribose 5-phosphate isomerase B (COG0698; EC 5.3.1.6): MODMU_RS07515 (WP_014739605.1, 161 aa)
  aldehydo-D-ribose 5-phosphate = D-ribulose 5-phosphate
- TktA, Transketolase (COG0021; EC 2.2.1.1): MODMU_RS17275 (WP_014741613.1, 743 aa)
  D-sedoheptulose 7-phosphate + D-glyceraldehyde 3-phosphate = aldehydo-D-ribose 5-phosphate + D-xylulose 5-phosphate
- TalB, Transaldolase (COG0176; EC 2.2.1.2): MODMU_RS11390 (WP_014740386.1, 371 aa), MODMU_RS17280 (WP_014741614.1, 368 aa)
  D-sedoheptulose 7-phosphate + D-glyceraldehyde 3-phosphate = D-erythrose 4-phosphate + beta-D-fructose 6-phosphate
Not found in this genome: RpiA (COG0120)
